A KEGG organism pathway
Organism: Pseudotamlana carrageenivorans (Prokaryotes > Bacteria > Bacteroidota > Pseudotamlana)
The steps and any description are KEGG's general ones. This genome's genes are matched to them by orthology.

[Reaction sequence 1]
1. L-Glutamate => L-Glutamyl 5-phosphate. ATP + L-Glutamate <=> ADP + L-Glutamyl 5-phosphate (R00239, EC 2.7.2.11). Catalysed by glutamate 5-kinase: proB (C1A40_00665), proB (C1A40_09575).
2. L-Glutamyl 5-phosphate => L-Glutamate 5-semialdehyde. L-Glutamate 5-semialdehyde + Orthophosphate + NADP+ <=> L-Glutamyl 5-phosphate + NADPH + H+ (R03313, EC 1.2.1.41). Catalysed by glutamate-5-semialdehyde dehydrogenase: C1A40_09570.
3. L-Glutamate 5-semialdehyde <=> (S)-1-Pyrroline-5-carboxylate. L-Glutamate 5-semialdehyde <=> (S)-1-Pyrroline-5-carboxylate + H2O (R03314). Non-enzymatic.
4. (S)-1-Pyrroline-5-carboxylate <=> L-Proline. L-Proline + NADP+ <=> (S)-1-Pyrroline-5-carboxylate + NADPH + H+ (R01251, EC 1.5.1.2). Catalysed by pyrroline-5-carboxylate reductase: C1A40_00670.

[Reaction sequence 2]
1. L-Proline => (S)-1-Pyrroline-5-carboxylate. L-Proline + Quinone <=> (S)-1-Pyrroline-5-carboxylate + Hydroquinone (R01253, EC 1.5.5.2). Catalysed by RHH-type transcriptional regulator, proline utilization regulon repressor / proline dehydrogenase / delta 1-pyrroline-5-carboxylate dehydrogenase: C1A40_09800.
2. (S)-1-Pyrroline-5-carboxylate <=> L-Glutamate 5-semialdehyde. L-Glutamate 5-semialdehyde <=> (S)-1-Pyrroline-5-carboxylate + H2O (R03314). Non-enzymatic.
3. L-Glutamate 5-semialdehyde => L-Glutamate. L-Glutamate 5-semialdehyde + NADP+ + H2O <=> L-Glutamate + NADPH + H+ (R13148, EC 1.2.1.88). Catalysed by RHH-type transcriptional regulator, proline utilization regulon repressor / proline dehydrogenase / delta 1-pyrroline-5-carboxylate dehydrogenase: C1A40_09800.

[Reaction sequence 3]
1. L-Ornithine <=> L-Glutamate 5-semialdehyde. L-Ornithine + 2-Oxoglutarate <=> L-Glutamate 5-semialdehyde + L-Glutamate (R00667, EC 2.6.1.13). Catalysed by ornithine--oxo-acid transaminase: rocD (C1A40_14095).
2. L-Glutamate 5-semialdehyde <=> (S)-1-Pyrroline-5-carboxylate. L-Glutamate 5-semialdehyde <=> (S)-1-Pyrroline-5-carboxylate + H2O (R03314). Non-enzymatic.
3. (S)-1-Pyrroline-5-carboxylate <=> L-Proline. L-Proline + NAD+ <=> (S)-1-Pyrroline-5-carboxylate + NADH + H+ (R01248, EC 1.5.1.2). Catalysed by pyrroline-5-carboxylate reductase: C1A40_00670. Alternatively: Reaction R01251 (C1A40_00670), as in step 4 of reaction sequence 1.
4. L-Proline => (S)-1-Pyrroline-5-carboxylate. Reaction R01253 (C1A40_09800), as in step 1 of reaction sequence 2.

[Further reactions]
L-Arginine => Agmatine. L-Arginine <=> Agmatine + CO2 (R00566, EC 4.1.1.19). Catalysed by arginine decarboxylase: C1A40_08630.
N4-Acetylaminobutanal => 4-Acetamidobutanoate. N4-Acetylaminobutanal + NAD+ + H2O <=> 4-Acetamidobutanoate + NADH + H+ (R05050, EC 1.2.1.3). Catalysed by aldehyde dehydrogenase (NAD+): C1A40_11625.
4-Aminobutyraldehyde => 4-Aminobutanoate. 4-Aminobutyraldehyde + NADP+ + H2O <=> 4-Aminobutanoate + NADPH + H+ (R01986, EC 1.2.1.3). Catalysed by aldehyde dehydrogenase (NAD+): C1A40_11625.
4-Aminobutyraldehyde => 4-Aminobutanoate. 4-Aminobutyraldehyde + NAD+ + H2O <=> 4-Aminobutanoate + NADH + H+ (R02549, EC 1.2.1.3). Catalysed by aldehyde dehydrogenase (NAD+): C1A40_11625.
Putrescine => N-Acetylputrescine. Acetyl-CoA + Putrescine <=> CoA + N-Acetylputrescine (R01154, EC 2.3.1.57). Catalysed by diamine N-acetyltransferase: C1A40_00030.
N1-(3-Aminopropyl)agmatine => Urea + Spermidine. N1-(3-Aminopropyl)agmatine + H2O <=> Spermidine + Urea (R10347, EC 3.5.3.24). Catalysed by N1-aminopropylagmatine ureohydrolase: speB (C1A40_08635).
L-Glutamate 5-semialdehyde => L-Glutamate. L-Glutamate 5-semialdehyde + NAD+ + H2O <=> L-Glutamate + NADH + H+ (R00245, EC 1.2.1.88). Catalysed by RHH-type transcriptional regulator, proline utilization regulon repressor / proline dehydrogenase / delta 1-pyrroline-5-carboxylate dehydrogenase: C1A40_09800.
(S)-1-Pyrroline-5-carboxylate => L-Glutamate. (S)-1-Pyrroline-5-carboxylate + NAD+ + 2 H2O <=> L-Glutamate + NADH + H+ (R00707, EC 1.2.1.88). Catalysed by RHH-type transcriptional regulator, proline utilization regulon repressor / proline dehydrogenase / delta 1-pyrroline-5-carboxylate dehydrogenase: C1A40_09800.
L-1-Pyrroline-3-hydroxy-5-carboxylate => Hydroxyproline. Hydroxyproline + NAD+ <=> L-1-Pyrroline-3-hydroxy-5-carboxylate + NADH + H+ (R03291, EC 1.5.1.2). Catalysed by pyrroline-5-carboxylate reductase: C1A40_00670.
L-1-Pyrroline-3-hydroxy-5-carboxylate => Hydroxyproline. Hydroxyproline + NADP+ <=> L-1-Pyrroline-3-hydroxy-5-carboxylate + NADPH + H+ (R03293, EC 1.5.1.2). Catalysed by pyrroline-5-carboxylate reductase: C1A40_00670.
L-4-Hydroxyglutamate semialdehyde => L-erythro-4-Hydroxyglutamate. L-erythro-4-Hydroxyglutamate + NADH + H+ <=> L-4-Hydroxyglutamate semialdehyde + NAD+ + H2O (R05051, EC 1.2.1.88). Catalysed by RHH-type transcriptional regulator, proline utilization regulon repressor / proline dehydrogenase / delta 1-pyrroline-5-carboxylate dehydrogenase: C1A40_09800.
L-erythro-4-Hydroxyglutamate => (4R)-4-Hydroxy-2-oxoglutarate. L-erythro-4-Hydroxyglutamate + 2-Oxoglutarate <=> (4R)-4-Hydroxy-2-oxoglutarate + L-Glutamate (R05052, EC 2.6.1.1). Catalysed by aspartate aminotransferase: C1A40_10165, C1A40_11335.
L-1-Pyrroline-3-hydroxy-5-carboxylate => L-erythro-4-Hydroxyglutamate. L-1-Pyrroline-3-hydroxy-5-carboxylate + NAD+ + 2 H2O <=> L-erythro-4-Hydroxyglutamate + NADH + H+ (R04444, EC 1.2.1.88). Catalysed by RHH-type transcriptional regulator, proline utilization regulon repressor / proline dehydrogenase / delta 1-pyrroline-5-carboxylate dehydrogenase: C1A40_09800.
L-1-Pyrroline-3-hydroxy-5-carboxylate => L-erythro-4-Hydroxyglutamate. L-1-Pyrroline-3-hydroxy-5-carboxylate + NADP+ + 2 H2O <=> L-erythro-4-Hydroxyglutamate + NADPH + H+ (R04445, EC 1.2.1.88). Catalysed by RHH-type transcriptional regulator, proline utilization regulon repressor / proline dehydrogenase / delta 1-pyrroline-5-carboxylate dehydrogenase: C1A40_09800.

The pathway described above: Arginine and proline metabolism - Pseudotamlana carrageenivorans
KEGG pathway taj00330
Class: Metabolism > Amino acid metabolism

[Modules complete in this genome]
Proline biosynthesis, glutamate => proline (M00015)
Proline degradation, proline => glutamate (M00970)
